A KEGG organism pathway
Organism: Streptomyces chromofuscus (Prokaryotes > Bacteria > Actinomycetota > Streptomyces)
The steps and any description are KEGG's general ones. This genome's genes are matched to them by orthology.

## Reaction sequence 1
Step 1: Pyruvate + Thiamin diphosphate => 2-(alpha-Hydroxyethyl)thiamine diphosphate. Pyruvate + Thiamin diphosphate <=> 2-(alpha-Hydroxyethyl)thiamine diphosphate + CO2 (R00014, EC 1.2.4.1). Catalysed by pyruvate dehydrogenase E1 component subunit alpha: pdhA (IPT68_01415); pyruvate dehydrogenase E1 component subunit beta: IPT68_01420; pyruvate dehydrogenase E1 component: aceE (IPT68_00680), aceE (IPT68_04200), aceE (IPT68_10290), aceE (IPT68_11375).
Step 2: 2-(alpha-Hydroxyethyl)thiamine diphosphate + Enzyme N6-(lipoyl)lysine <=> [Dihydrolipoyllysine-residue acetyltransferase] S-acetyldihydrolipoyllysine + Thiamin diphosphate (R03270, EC 1.2.4.1). Catalysed by pyruvate dehydrogenase E1 component subunit alpha: pdhA; pyruvate dehydrogenase E1 component subunit beta: IPT68_01420; pyruvate dehydrogenase E1 component: aceE.
Step 3: [Dihydrolipoyllysine-residue acetyltransferase] S-acetyldihydrolipoyllysine <=> Acetyl-CoA + Enzyme N6-(dihydrolipoyl)lysine. Acetyl-CoA + Enzyme N6-(dihydrolipoyl)lysine <=> CoA + [Dihydrolipoyllysine-residue acetyltransferase] S-acetyldihydrolipoyllysine (R02569, EC 2.3.1.12). Catalysed by pyruvate dehydrogenase E2 component (dihydrolipoyllysine-residue acetyltransferase): IPT68_01425, IPT68_01730.
* Alternative to steps 1-3: Pyruvate => Acetyl-CoA. Pyruvate + CoA + NAD+ <=> Acetyl-CoA + CO2 + NADH + H+ (R00209, EC 1.2.1.104). Catalysed by pyruvate dehydrogenase E1 component subunit alpha: pdhA; pyruvate dehydrogenase E1 component subunit beta: IPT68_01420; pyruvate dehydrogenase E1 component: aceE; dihydrolipoyl dehydrogenase: lpdA (IPT68_30195), lpdA (IPT68_10270); pyruvate dehydrogenase E2 component (dihydrolipoyllysine-residue acetyltransferase): IPT68_01425, IPT68_01730. Alternatively: 2 Reduced ferredoxin + Acetyl-CoA + CO2 + 2 H+ <=> 2 Oxidized ferredoxin + Pyruvate + CoA (R01196, EC 1.2.7.11). Catalysed by 2-oxoglutarate/2-oxoacid ferredoxin oxidoreductase subunit alpha: IPT68_29290; 2-oxoglutarate/2-oxoacid ferredoxin oxidoreductase subunit beta: IPT68_29295, IPT68_21190.
Step 4: Enzyme N6-(dihydrolipoyl)lysine <=> Enzyme N6-(lipoyl)lysine. Enzyme N6-(dihydrolipoyl)lysine + NAD+ <=> Enzyme N6-(lipoyl)lysine + NADH + H+ (R07618, EC 1.8.1.4). Catalysed by dihydrolipoyl dehydrogenase: lpdA.

## Reaction sequence 2
Step 1: Acetyl-CoA <=> Acetyl phosphate. Acetyl-CoA + Orthophosphate <=> CoA + Acetyl phosphate (R00230, EC 2.3.1.8). Catalysed by phosphate acetyltransferase: pta (IPT68_25725).
Step 2: Acetyl phosphate <=> Acetate. ATP + Acetate <=> ADP + Acetyl phosphate (R00315, EC 2.7.2.1). Catalysed by acetate kinase: IPT68_25720.

## Reaction sequence 3
Step 1: Phosphoenolpyruvate + CO2 => Oxaloacetate. Orthophosphate + Oxaloacetate <=> H2O + Phosphoenolpyruvate + CO2 (R00345, EC 4.1.1.31). Catalysed by phosphoenolpyruvate carboxylase: ppc (IPT68_15205).
Step 2: Oxaloacetate <=> (S)-Malate. (S)-Malate + NAD+ <=> Oxaloacetate + NADH + H+ (R00342, EC 1.1.1.37). Catalysed by malate dehydrogenase: IPT68_22085.

## Further reactions
* Pyruvate <=> Phosphoenolpyruvate. ATP + Pyruvate + Orthophosphate <=> AMP + Phosphoenolpyruvate + Diphosphate (R00206, EC 2.7.9.1). Catalysed by pyruvate, orthophosphate dikinase: IPT68_03825, IPT68_11980.
* Phosphoenolpyruvate => Pyruvate. ATP + Pyruvate <=> ADP + Phosphoenolpyruvate (R00200, EC 2.7.1.40). Catalysed by pyruvate kinase: pyk (IPT68_25715), pyk (IPT68_09405).
* Acetyl phosphate => Acetate. Acetyl phosphate + H2O <=> Acetate + Orthophosphate (R00317, EC 3.6.1.7). Catalysed by acylphosphatase: IPT68_26565.
* Acetate <=> Acetyl adenylate. ATP + Acetate <=> Diphosphate + Acetyl adenylate (R00316, EC 6.2.1.1). Catalysed by acetyl-CoA synthetase: acsA (IPT68_01410), acs (IPT68_19935).
* Acetyl adenylate <=> Acetyl-CoA. Acetyl adenylate + CoA <=> AMP + Acetyl-CoA (R00236, EC 6.2.1.1). Catalysed by acetyl-CoA synthetase: acsA, acs.
* Acetyl-CoA => Acetoacetyl-CoA. 2 Acetyl-CoA <=> CoA + Acetoacetyl-CoA (R00238, EC 2.3.1.9). Catalysed by acetyl-CoA C-acetyltransferase: IPT68_25590, IPT68_31555, IPT68_14945.
* Acetyl-CoA => (S)-Malate. (S)-Malate + CoA <=> Acetyl-CoA + H2O + Glyoxylate (R00472, EC 2.3.3.9). Catalysed by malate synthase: IPT68_29775.
* (S)-Malate <=> Pyruvate. (S)-Malate + NAD+ <=> Pyruvate + CO2 + NADH + H+ (R00214, EC 1.1.1.38). Catalysed by malate dehydrogenase (oxaloacetate-decarboxylating): IPT68_24295, IPT68_14315.
* Pyruvate => Oxaloacetate. ATP + Pyruvate + HCO3- <=> ADP + Orthophosphate + Oxaloacetate (R00344, EC 6.4.1.1). Catalysed by pyruvate carboxylase: IPT68_11125.
* Pyruvate => Acetate. Pyruvate + Ubiquinone + H2O <=> Acetate + Ubiquinol + CO2 (R03145, EC 1.2.5.1). Catalysed by pyruvate dehydrogenase (quinone): IPT68_30565.
* Acetyl-CoA => Malonyl-CoA. ATP + Acetyl-CoA + HCO3- <=> ADP + Orthophosphate + Malonyl-CoA (R00742, EC 6.4.1.2). Catalysed by acetyl-CoA/propionyl-CoA/long-chain acyl-CoA carboxylase, biotin carboxylase, biotin carboxyl carrier protein: IPT68_15450, IPT68_22710.
* Acetyl-CoA => alpha-Isopropylmalate. alpha-Isopropylmalate + CoA <=> Acetyl-CoA + 3-Methyl-2-oxobutanoic acid + H2O (R01213, EC 2.3.3.13). Catalysed by 2-isopropylmalate synthase: IPT68_26230, leuA (IPT68_12130).
* (R)-Lactate <=> Pyruvate. (R)-Lactate + NAD+ <=> Pyruvate + NADH + H+ (R00704, EC 1.1.1.28). Catalysed by D-lactate dehydrogenase: IPT68_09950.
* Phosphoenolpyruvate => Pyruvate. Nucleoside triphosphate + Pyruvate <=> NDP + Phosphoenolpyruvate (R02320, EC 2.7.1.40). Catalysed by pyruvate kinase: pyk.
* Oxaloacetate <=> Phosphoenolpyruvate. GTP + Oxaloacetate <=> GDP + Phosphoenolpyruvate + CO2 (R00431, EC 4.1.1.32). Catalysed by phosphoenolpyruvate carboxykinase (GTP): IPT68_22965.
* Oxaloacetate <=> Phosphoenolpyruvate. ITP + Oxaloacetate <=> IDP + Phosphoenolpyruvate + CO2 (R00726, EC 4.1.1.32). Catalysed by phosphoenolpyruvate carboxykinase (GTP): IPT68_22965.
* (S)-Malate <=> Fumarate. (S)-Malate <=> Fumarate + H2O (R01082, EC 4.2.1.2). Catalysed by fumarate hydratase, class I: IPT68_23250; fumarate hydratase, class II: IPT68_23245.
* (S)-Lactate => Acetate. (S)-Lactate + Oxygen <=> Acetate + CO2 + H2O (R00319, EC 1.13.12.4). Catalysed by lactate 2-monooxygenase: IPT68_33150.
* Ethanol <=> Acetaldehyde. Ethanol + NADP+ <=> Acetaldehyde + NADPH + H+ (R00746, EC 1.1.1.2). Catalysed by alcohol dehydrogenase (NADP+): IPT68_22815.
* Acetaldehyde <=> Acetate. Acetaldehyde + NAD+ + H2O <=> Acetate + NADH + H+ (R00710, EC 1.2.1.3). Catalysed by aldehyde dehydrogenase (NAD+): IPT68_29760, IPT68_32295, IPT68_07700, IPT68_20205, IPT68_22665, IPT68_04140.
* Ethanol <=> Acetaldehyde. Ethanol + NAD+ <=> Acetaldehyde + NADH + H+ (R00754, EC 1.1.1.1). Catalysed by alcohol dehydrogenase: IPT68_28640, IPT68_30375; S-(hydroxymethyl)glutathione dehydrogenase / alcohol dehydrogenase: IPT68_07695; alcohol dehydrogenase, propanol-preferring: IPT68_03065.
* (R)-S-Lactoylglutathione => (R)-Lactate. (R)-S-Lactoylglutathione + H2O <=> Glutathione + (R)-Lactate (R01736, EC 3.1.2.6). Catalysed by hydroxyacylglutathione hydrolase: IPT68_06575, IPT68_00810.

## Compounds on the reference map, across all species
Pyruvate; Acetyl-CoA; Acetate; Oxaloacetate; Succinate; Formate; Thiamin diphosphate; Phosphoenolpyruvate; Malonyl-CoA; Acetaldehyde; Fumarate; (S)-Malate; (S)-Lactate; Acetyl phosphate; (R)-Lactate; Acetoacetyl-CoA; (S)-Lactaldehyde; Ethanol; Methylglyoxal; (R)-Lactaldehyde; (R)-2-Hydroxybutane-1,2,4-tricarboxylate; (R)-2-Ethylmalate; alpha-Isopropylmalate; Acetylenedicarboxylate; (R)-S-Lactoylglutathione; 2-Hydroxyethylenedicarboxylate; 2-(alpha-Hydroxyethyl)thiamine diphosphate; Acetyl adenylate; 2-Propylmalate; Enzyme N6-(lipoyl)lysine; Enzyme N6-(dihydrolipoyl)lysine; [Dihydrolipoyllysine-residue acetyltransferase] S-acetyldihydrolipoyllysine

The pathway described above: Pyruvate metabolism - Streptomyces chromofuscus
KEGG pathway schf00620
Class: Metabolism > Carbohydrate metabolism

## Modules complete in this genome
* Phosphate acetyltransferase-acetate kinase pathway, acetyl-CoA => acetate (M00579)
* CAM (Crassulacean acid metabolism), dark (M00168)
* Pyruvate oxidation, pyruvate => acetyl-CoA (M00307)

## Related pathways
* Glycolysis / Gluconeogenesis; Citrate cycle (TCA cycle); Fatty acid biosynthesis; Alanine, aspartate and glutamate metabolism; Glycine, serine and threonine metabolism; Valine, leucine and isoleucine biosynthesis; Lysine biosynthesis; Glyoxylate and dicarboxylate metabolism; Propanoate metabolism; Butanoate metabolism; Nicotinate and nicotinamide metabolism; Biosynthesis of type II polyketide backbone; Biosynthesis of enediyne antibiotics
